# Mycolic acid biosynthesis - Yersinia alsatica
KEGG pathway yas00074
Organism: Yersinia alsatica (Prokaryotes > Bacteria > Enterobacteria > Yersinia)
Genes are placed on KEGG's reference pathway by orthology. The organism may not use every step.
Class: Metabolism > Lipid metabolism

Reactions:
Malonyl-CoA + Acyl-carrier protein => Malonyl-[acyl-carrier protein]. Malonyl-CoA + Acyl-carrier protein <=> CoA + Malonyl-[acyl-carrier protein] (R01626, EC 2.3.1.39). Catalysed by [acyl-carrier-protein] S-malonyltransferase: fabD (N0H69_11870).
Apo-[acyl-carrier protein] => Acyl-carrier protein. CoA + Apo-[acyl-carrier protein] <=> Adenosine 3',5'-bisphosphate + Acyl-carrier protein (R01625, EC 2.7.8.7). Catalysed by holo-[acyl-carrier protein] synthase: acpS (N0H69_08580); enterobactin synthetase component D / holo-[acyl-carrier protein] synthase: N0H69_16685.

Other genes on the map:
N0H69_04215: acyl carrier protein [K02078]
N0H69_08060: phosphopantetheine-binding protein [K02078]
N0H69_08065: acyl carrier protein [K02078]
acpP (N0H69_11880): acyl carrier protein [K02078]
